MapMan bin: Photosynthesis > calvin cycle > phosphoribulokinase
Species: Calamus simplicifolius
Database: MapMan bin assignment (PLAZA 5.0)
Identifier: 1.2.11
Parent bin: Photosynthesis > calvin cycle

Genes assigned to this bin (2):
- CALSI_Maker00034802
- CALSI_Maker00038311
